KDO(2)-lipid A biosynthesis in Nitrosospira multiformis ATCC 25196

Class: Glycolipid biosynthesis. Proteins placed by automatic annotation (unreviewed entries).

Other members. Genes: acpP (Nmul_A1075, Q2YA43), acpP (Nmul_A0397, Q2YC16)
